Organism: Bradyrhizobium archetypum. Proteins placed by automatic annotation (unreviewed entries).

Member: enoyl-[acyl-carrier-protein] reductase (NADH) (EC 1.3.1.9); trans-2-enoyl-CoA reductase (NAD(+)) (EC 1.3.1.44). Genes: fabV (HCN50_26540, A0A7Y4H9T9)
  a 2,3-saturated acyl-[ACP] + NAD(+) = a (2E)-enoyl-[ACP] + NADH + H(+) [RHEA:10240]
  a 2,3-saturated acyl-CoA + NAD(+) = a (2E)-enoyl-CoA + NADH + H(+) [RHEA:18177]
Member: beta-ketoacyl-[acyl-carrier-protein] synthase III (EC 2.3.1.180). Genes: fabH (HCN50_24615, A0A7Y4M4D0)
  malonyl-[ACP] + acetyl-CoA + H(+) = 3-oxobutanoyl-[ACP] + CO2 + CoA [RHEA:12080]
Member: 3-hydroxyacyl-[acyl-carrier-protein] dehydratase (EC 4.2.1.59); trans-2-decenoyl-[acyl-carrier-protein] isomerase (EC 5.3.3.14). Genes: fabA (HCN50_26530, A0A7Y4H8Z2)
  a (3R)-hydroxyacyl-[ACP] = a (2E)-enoyl-[ACP] + H2O [RHEA:13097]
  (3R)-hydroxydecanoyl-[ACP] = (2E)-decenoyl-[ACP] + H2O [RHEA:41860]
  (2E)-decenoyl-[ACP] = (3Z)-decenoyl-[ACP] [RHEA:23568]
Member: 3-oxoacyl-[acyl-carrier-protein] reductase (EC 1.1.1.100). Genes: fabG (HCN50_18760, A0A7Y4H6H6)
  a (3R)-hydroxyacyl-[ACP] + NADP(+) = a 3-oxoacyl-[ACP] + NADPH + H(+) [RHEA:17397]
Member: beta-ketoacyl-[acyl-carrier-protein] synthase I (EC 2.3.1.41); beta-ketoacyl-[acyl-carrier-protein] synthase II (EC 2.3.1.179). Genes: fabF (HCN50_03630, A0A7Y4H113), fabF (HCN50_18750, A0A7Y4H5Z2)
  a fatty acyl-[ACP] + malonyl-[ACP] + H(+) = a 3-oxoacyl-[ACP] + holo-[ACP] + CO2 [RHEA:22836]
  (9Z)-hexadecenoyl-[ACP] + malonyl-[ACP] + H(+) = 3-oxo-(11Z)-octadecenoyl-[ACP] + holo-[ACP] + CO2 [RHEA:55040]
Other members. Genes: accB (HCN50_17750, A0A7Y4H6D9), acpP (HCN50_18755, A0A7Y4H6T1)

Pathway: fatty acid biosynthesis (lipid metabolism) in Bradyrhizobium archetypum.
